Phosphatidylethanolamine biosynthesis in Elaphomyces granulatus

Class: Phospholipid metabolism. Proteins placed by automatic annotation (unreviewed entries).

Sub-pathway: phosphatidylethanolamine from CDP-diacylglycerol
Step 1 of 2: CDP-diacylglycerol--serine O-phosphatidyltransferase (EC 2.7.8.8). Genes: Egran_03063 (A0A232LYD4)
  a CDP-1,2-diacyl-sn-glycerol + L-serine = a 1,2-diacyl-sn-glycero-3-phospho-L-serine + CMP + H(+) [RHEA:16913]
Step 2 of 2: phosphatidylserine decarboxylase (EC 4.1.1.65). Genes: PSD1 (Egran_03551, A0A232LX52), PSD2 (Egran_02429, A0A232M066)
  a 1,2-diacyl-sn-glycero-3-phospho-L-serine + H(+) = a 1,2-diacyl-sn-glycero-3-phosphoethanolamine + CO2 [RHEA:20828]

Not placed at a step:
Other members. Genes: Egran_06918 (A0A232LME7)
